Organism: Musa acuminata
Source: MapMan bin assignment (PLAZA 5.0)

Genes assigned to this bin (2):
- Ma05_g01460
- Ma08_g24640

MapMan bin: RNA biosynthesis > transcriptional regulation > Homeobox  transcription factor superfamily > transcription factor (PHD)
Identifier: 15.5.3.8
Parent bin: RNA biosynthesis > transcriptional regulation > Homeobox  transcription factor superfamily
